A KEGG organism pathway
Organism: Neoasaia chiangmaiensis (Prokaryotes > Bacteria > Alphaproteobacteria > Neoasaia)
Projected from a reference pathway through KEGG orthologs, so not all of it need apply to this organism.

## Interactions and regulation (reference wiring, genes placed by orthology)
- A0U93_00125 [acrA] group (A0U93_00125 [acrA], A0U93_06350 [acrA], A0U93_08190 [acrA], A0U93_08260 [acrA], A0U93_09685 [acrA], A0U93_14490 [acrA]) binds A0U93_00130 [acrB] group (A0U93_00130 [acrB], A0U93_06355 [acrB], A0U93_08185 [acrB], A0U93_08265 [acrB], A0U93_09680 [acrB], A0U93_14495 [acrB]).
- The complex of A0U93_00125 [acrA] group + A0U93_00130 [acrB] group binds A0U93_00560 [tolC] group (A0U93_00560 [tolC], A0U93_02260 [tolC], A0U93_11525 [tolC], A0U93_12040 [tolC]).
- A0U93_10860 [lpxA] activates KDO2-lipid A.

## Genes
- A0U93_13665: N-acetylmuramoyl-L-alanine amidase [K01448; EC 3.5.1.28]
- A0U93_08310: endopeptidase [K04771; EC 3.4.21.107]
- A0U93_13565: serine protease [K04771; EC 3.4.21.107]
- A0U93_00125: efflux transporter periplasmic adaptor subunit [K03585]
- A0U93_06350: efflux transporter periplasmic adaptor subunit [K03585]
- A0U93_08190: efflux transporter periplasmic adaptor subunit [K03585]
- A0U93_08260: efflux transporter periplasmic adaptor subunit [K03585]
- A0U93_09685: efflux transporter periplasmic adaptor subunit [K03585]
- A0U93_14490: efflux transporter periplasmic adaptor subunit [K03585]
- A0U93_00130: RND transporter [K18138]
- A0U93_06355: RND transporter [K18138]
- A0U93_08185: RND transporter [K18138]
- A0U93_08265: RND transporter [K18138]
- A0U93_09680: RND transporter [K18138]
- A0U93_14495: multidrug efflux RND transporter permease subunit [K18138]
- A0U93_00560: hypothetical protein [K12340]
- A0U93_02260: secretion protein [K12340]
- A0U93_11525: hypothetical protein [K12340]
- A0U93_12040: transporter [K12340]
- A0U93_10860: acyl-[acyl-carrier-protein]--UDP-N-acetylglucosamine O-acyltransferase [K00677; EC 2.3.1.129]
- A0U93_04420: hypothetical protein [K03367; EC 6.1.1.13]
- A0U93_03365: hypothetical protein [K14205; EC 2.3.2.3]

Name of this pathway: Cationic antimicrobial peptide (CAMP) resistance - Neoasaia chiangmaiensis
KEGG pathway nch01503
Class: Human Diseases > Drug resistance: antimicrobial
